A KEGG organism pathway
Organism: Fragilariopsis cylindrus (Eukaryotes > Protists > Stramenopiles > Diatoms)
The steps and any description are KEGG's general ones. This genome's genes are matched to them by orthology.
Only part of this genome's gene assignments is listed here.

## Genes
- FRACYDRAFT_182579: hypothetical protein [K14617]

Name of this pathway: Vitamin digestion and absorption - Fragilariopsis cylindrus
KEGG pathway fcy04977
Class: Organismal Systems > Digestive system
